# Arginine biosynthesis - Olsenella sp. oral taxon 807
KEGG pathway olo00220
Organism: Olsenella sp. oral taxon 807 (Prokaryotes > Bacteria > Actinomycetota > Olsenella)
The steps and any description are KEGG's general ones. This genome's genes are matched to them by orthology.
Class: Metabolism > Amino acid metabolism

## Ornithine biosynthesis, glutamate => ornithine (module M00028, complete in this genome)
1) L-Glutamate => N-Acetyl-L-glutamate. Acetyl-CoA + L-Glutamate <=> CoA + N-Acetyl-L-glutamate (R00259, EC 2.3.1.1). Catalysed by glutamate N-acetyltransferase / amino-acid N-acetyltransferase: ADJ70_11215; N-acetylglutamate synthase: ADJ70_06820.
2) N-Acetyl-L-glutamate => N-Acetyl-L-glutamate 5-phosphate. ATP + N-Acetyl-L-glutamate <=> ADP + N-Acetyl-L-glutamate 5-phosphate (R02649, EC 2.7.2.8). Catalysed by acetylglutamate kinase: ADJ70_11220.
3) N-Acetyl-L-glutamate 5-phosphate => N-Acetyl-L-glutamate 5-semialdehyde. N-Acetyl-L-glutamate 5-semialdehyde + Orthophosphate + NADP+ <=> N-Acetyl-L-glutamate 5-phosphate + NADPH + H+ (R03443, EC 1.2.1.38). Catalysed by N-acetyl-gamma-glutamyl-phosphate reductase: ADJ70_00515.
4) N-Acetyl-L-glutamate 5-semialdehyde => N-Acetylornithine. N-Acetylornithine + 2-Oxoglutarate <=> N-Acetyl-L-glutamate 5-semialdehyde + L-Glutamate (R02283, EC 2.6.1.11). Catalysed by acetylornithine/N-succinyldiaminopimelate aminotransferase: ADJ70_11225.
5) N-Acetylornithine <=> L-Ornithine. N-Acetylornithine + L-Glutamate <=> L-Ornithine + N-Acetyl-L-glutamate (R02282, EC 2.3.1.35). Catalysed by glutamate N-acetyltransferase / amino-acid N-acetyltransferase: ADJ70_11215.

## Ornithine-ammonia cycle (module M00978, partly present)
1) Ammonia => L-Glutamine. ATP + L-Glutamate + Ammonia <=> ADP + Orthophosphate + L-Glutamine (R00253, EC 6.3.1.2). Catalysed by glutamine synthetase: ADJ70_10370, ADJ70_01720.
2) L-Glutamine => Carbamoyl phosphate. 2 ATP + L-Glutamine + HCO3- + H2O <=> 2 ADP + Orthophosphate + L-Glutamate + Carbamoyl phosphate (R00575, EC 6.3.5.5). Catalysed by carbamoyl-phosphate synthase large subunit: carB (ADJ70_00365); carbamoyl-phosphate synthase small subunit: ADJ70_00370.
3) Carbamoyl phosphate => L-Citrulline. Carbamoyl phosphate + L-Ornithine <=> Orthophosphate + L-Citrulline (R01398, EC 2.1.3.3). Catalysed by ornithine carbamoyltransferase: ADJ70_12610.
4) L-Citrulline => N-(L-Arginino)succinate. Reaction R01954. No gene is listed for this step.
5) N-(L-Arginino)succinate => L-Arginine. N-(L-Arginino)succinate <=> Fumarate + L-Arginine (R01086, EC 4.3.2.1). Catalysed by argininosuccinate lyase: ADJ70_06360.
6) L-Arginine => CO2 + Ammonia. Reaction R13308. No gene is listed for this step.

## Further reactions
- Ammonia <=> Carbamoyl phosphate. ATP + Ammonia + HCO3- <=> ADP + Carbamoyl phosphate + H2O (R00150, EC 2.7.2.2). Catalysed by carbamate kinase: ADJ70_06615.
- L-Glutamate <=> Ammonia. L-Glutamate + NADP+ + H2O <=> 2-Oxoglutarate + Ammonia + NADPH + H+ (R00248, EC 1.4.1.4). Catalysed by glutamate dehydrogenase (NADP+): ADJ70_00380.
- L-Arginine <=> L-Citrulline. L-Arginine + H2O <=> L-Citrulline + Ammonia (R00552, EC 3.5.3.6). Catalysed by arginine deiminase: ADJ70_12605.
- 2-Oxoglutarate => L-Glutamate. L-Alanine + 2-Oxoglutarate <=> Pyruvate + L-Glutamate (R00258, EC 2.6.1.2). Catalysed by alanine-synthesizing transaminase: ADJ70_03890.
- 2-Oxoglutarate => L-Glutamate. L-Aspartate + 2-Oxoglutarate <=> Oxaloacetate + L-Glutamate (R00355, EC 2.6.1.1). Catalysed by aspartate aminotransferase: ADJ70_05140.

## Modules complete in this genome
- Ornithine biosynthesis, glutamate => ornithine (M00028)
